Organism: Pan paniscus
Source: Rat Genome Database Pathway Ontology annotations
Evidence codes: ISO sequence orthology

Genes annotated directly: ISO from SMPDB (13):
SLC25A12, OTC, GLUD1, ASS1, GOT2, ASL, SLC1A5, GPT, ARG1, SLC1A4, SLC25A15, CPS1, GLS2

Pathway: carbamoyl phosphate synthetase I deficiency pathway
An autosomal recessive disorder resulting from alterations in the urea cycle pathway and due to defects in the hepatic mitochondrial enzyme carbamoyl phosphate synthetase 1.
Identifier: PW:0002220
Synonyms: carbamoyl phosphate synthase I deficiency pathway
Parent terms: is a mitochondrial disease pathway; is a inborn error of urea cycle pathway
